# Redox homeostasis > hydrogen peroxide removal > ascorbate-glutathione cycle

Organism: Galdieria sulphuraria
Source: MapMan bin assignment (Mercator4 X4, Ensembl Plants 39)

Redox homeostasis > hydrogen peroxide removal > ascorbate-glutathione cycle > ascorbate peroxidase (APX) (8):
Gasu_50490, Gasu_33520, Gasu_17790, Gasu_64070, Gasu_50480, Gasu_32860, Gasu_17800, Gasu_42210

Redox homeostasis > hydrogen peroxide removal > ascorbate-glutathione cycle > monodehydroascorbate reductase (MDAR) (3):
Gasu_04600, Gasu_05470, Gasu_31000

Redox homeostasis > hydrogen peroxide removal > ascorbate-glutathione cycle > glutathione reductase (GR) (1):
Gasu_10030

Identifier: 10.4.1
Parent bin: Redox homeostasis > hydrogen peroxide removal
Child terms with annotated genes: Redox homeostasis > hydrogen peroxide removal > ascorbate-glutathione cycle > ascorbate peroxidase (APX) (8); Redox homeostasis > hydrogen peroxide removal > ascorbate-glutathione cycle > monodehydroascorbate reductase (MDAR) (3); Redox homeostasis > hydrogen peroxide removal > ascorbate-glutathione cycle > glutathione reductase (GR) (1)
